Organism: Pollutimonas thiosulfatoxidans. Proteins placed by automatic annotation (unreviewed entries).

Sub-pathway: D-glyceraldehyde 3-phosphate and glycerone phosphate from D-glucose
Step 2 of 4: glucose-6-phosphate isomerase (EC 5.3.1.9). Genes: pgi (CKA81_13445, A0A451FSW2)
  alpha-D-glucose 6-phosphate = beta-D-fructose 6-phosphate [RHEA:11816]
Step 4 of 4: fructose-bisphosphate aldolase (EC 4.1.2.13). Genes: CKA81_00985 (A0A410G8F5)
  beta-D-fructose 1,6-bisphosphate = D-glyceraldehyde 3-phosphate + dihydroxyacetone phosphate [RHEA:14729]

Sub-pathway: D-glyceraldehyde 3-phosphate from glycerone phosphate
Step 1 of 1: triose-phosphate isomerase (EC 5.3.1.1). Genes: tpiA (CKA81_01880, A0A410G8T7)
  D-glyceraldehyde 3-phosphate = dihydroxyacetone phosphate [RHEA:18585]

Sub-pathway: pyruvate from D-glyceraldehyde 3-phosphate
Step 2 of 5: phosphoglycerate kinase (EC 2.7.2.3). Genes: pgk (CKA81_00970, A0A410G8F2)
  (2R)-3-phosphoglycerate + ATP = (2R)-3-phospho-glyceroyl phosphate + ADP [RHEA:14801]
Step 3 of 5: phosphoglycerate mutase (2,3-diphosphoglycerate-dependent) (EC 5.4.2.11); phosphoglycerate mutase (2,3-diphosphoglycerate-independent) (EC 5.4.2.12). Genes: gpmA (CKA81_15860, A0A410GFT9)
  (2R)-2-phosphoglycerate = (2R)-3-phosphoglycerate [RHEA:15901]
Step 4 of 5: phosphopyruvate hydratase (EC 4.2.1.11). Genes: eno (CKA81_02540, A0A410G990)
  (2R)-2-phosphoglycerate = phosphoenolpyruvate + H2O [RHEA:10164]
Step 5 of 5: pyruvate kinase (EC 2.7.1.40). Genes: pyk (CKA81_07625, A0A410GBR1)
  pyruvate + ATP = phosphoenolpyruvate + ADP + H(+) [RHEA:18157]

Pathway: glycolysis (carbohydrate degradation) in Pollutimonas thiosulfatoxidans.
